apigeninidin 5-O-glucoside biosynthesis

Organism: Zea mays HP301
Source: MaizeGDB_E2P2_HP301 E2P2 pathway table (computationally predicted pathway/genome database)

Identifier: PWY-7253
Pathway class: Anthocyanin Biosynthesis
Linked pathways: (2S)-naringenin -> luteolin biosynthesis
Expected taxonomic range: Viridiplantae
Expected taxonomic range: Viridiplantae
References: PMID 11402179, 15944692, 16832053, 12667486, 20458497

Summary (from the reference record of this pathway):
Anthocyanins can be divided in two groups, the common 3-hydroxyanthocyanins which bear a hydroxyl group at the 3-position of the C-ring and the rare 3-deoxyanthocyanidins which are lacking this hydroxyl group. 3-Deoxyanthocyanidins are found mostly in mosses and ferns and have been reported in higher plants especially in the New World angiosperm families Gesneriaceae and Bignoniaceae and some members of the Poaceae such as maize, sorghum and sugarcane. In the highly developed Gesneriaceae species the 3-deoxyanthocyanidins are mostly involved in providing orange-red to scarlet flower colors which have been discussed as attractants for bird pollinators. In addition, they are known to be induced as phytoalexins in response to pathogenic attacks in apple and sorghum [PMID 12667486]. The occurrence of the 3-deoxyanthocyanidins apigeninidin (this pathway) and luteolinidin has been reported from petals of Sinningia cardinalis and silk tissue of maize. Both 3-deoxyanthocyanidins are precursors to the corresponding 5-O-glucosides, i.e. apigeninidin 5-O-glucoside (this pathway) and luteolinidin 5-O-glucoside (see luteolinidin 5-O-glucoside biosynthesis) and the polymerized phlobaphenes in maize [PMID 11402179]. The first committed step of the pathway is the reduction of the respective flavanones forming flavan 4-ols. The structures of the flavan 4-ols have been questioned and a retrodihydrochalcone structure (2,4,4',6-tetrahydroxydihydrochalcone) proposed instead. However, further research is needed to address this question in more detail. Naringenin is the flavanone that starts the apigeninidin 5-O-glucoside biosynthesis. The flavanone 4-reductase catalyzing this reaction has been purified and characterized from Sinningia and maize. It could be demonstrated that the enzyme had a dual activity as it also accepted dihydroflavonols, hence acted as dihydroflavonol 4-reductase (DFR)/flavanone 4-reductase (FNR). The formation of 3-deoxyanthocyanins is influenced by the activity of the flavonoid 3-hydroxylase (F3H), an enzyme involved in the formation of 3-hydroxyanthocyanins, which also competes for the available flavanones. Is the F3H inhibited, e.g in prohexadione-calcium treated Malus [PMID 12667486] or naturally absent or suppressed in certain genotypes the flavanone 4-reductase directs the substrate flow towards the 3-deoxyanthocyanin biosynthesis as no flavan-3,4-diols are available for the dihydroflavonol 4-reductase to act on. The specific anthocyanidin synthase activity which converts the flavanones (here apiforol) to the 3-deoxyanthocyanidins, i.e. apigeninidin has been shown to be expressed in petals of Sinningia but has not yet been purified and characterized. The final step in the pathway is the formation of the 5-O-glucosides which is catalyzed by the 3-deoxyanthocyanin 5-Oglucosyltransferase. This enzyme has been identified and biochemically characterized in petals of Sinningia cardinalis and shown to be very specific for the 3-deoxyanthocyanidins luteolinidin and apigeninidin (this pathway) because it did not accept any other flavonoid substrates (flavonols, flavones, flavanones, 3-hydroxyanthocyanidins) [PMID 20458497]. It has been classified as an UGT88 enzyme, a phylogenetic clade which involves anthocyanidin 5,3-O-glycosyltransferase (see rose anthocyanin biosynthesis I (via cyanidin 5-O-β-D-glucoside)) [PMID 15944692] and chalcone 4'-O-glucosyltransferase (see aurone biosynthesis) [PMID 16832053].

Steps:
1. (2S)-naringenin + NADPH + H+ => apiforol + NADP+ (EC 1.1.1.234; RXN-14425)
   enzyme: flavanone 4-reductase, encoded by Zm00027ab105740, Zm00027ab202500, Zm00027ab437950, Zm00027ab437960, Zm00027ab437970
2. apiforol + 2-oxoglutarate + dioxygen => apigeninidin + succinate + CO2 + 2 H2O (EC 1.14.20.-; RXN-14426)
   no enzyme is linked to this step in the database
3. UDP-α-D-glucose + apigeninidin => apigeninidin 5-O-glucoside + UDP + H+ (EC 2.4.1.-; RXN-14427)
   no enzyme is linked to this step in the database

Genes (5): Zm00027ab105740, Zm00027ab202500, Zm00027ab437950, Zm00027ab437960, Zm00027ab437970
